5,6,7,8-tetrahydromethanopterin biosynthesis in Metallosphaera sedula DSM 5348

Class: Cofactor biosynthesis. Proteins placed by automatic annotation (unreviewed entries).

Member: beta-ribofuranosylphenol 5'-phosphate synthase (EC 2.4.2.54). Genes: Msed_1616 (A4YH69)
  5-phospho-alpha-D-ribose 1-diphosphate + 4-hydroxybenzoate + H(+) = 4-(beta-D-ribofuranosyl)phenol 5'-phosphate + CO2 + diphosphate [RHEA:48556]
